# Ascorbate and aldarate metabolism - Pieris rapae (cabbage white)
KEGG pathway prap00053
Organism: Pieris rapae (cabbage white) (Eukaryotes > Animals > Insects > Lepidoptera)
Genes are placed on KEGG's reference pathway by orthology. The organism may not use every step.
Class: Metabolism > Carbohydrate metabolism

Ascorbate biosynthesis, animals, glucose-1P => ascorbate (module M00129, partly present)
Step 1: D-Glucose 1-phosphate => UDP-glucose. UTP + D-Glucose 1-phosphate <=> Diphosphate + UDP-glucose (R00289, EC 2.7.7.9). Catalysed by UTP--glucose-1-phosphate uridylyltransferase: UGP (110998613).
Step 2: UDP-glucose => UDP-glucuronate. UDP-glucose + H2O + 2 NAD+ <=> UDP-glucuronate + 2 NADH + 2 H+ (R00286, EC 1.1.1.22). Catalysed by UDPglucose 6-dehydrogenase: sgl (110995943).
Step 3: UDP-glucuronate <=> beta-D-Glucuronoside. UDP-glucuronate + ROH <=> UDP + beta-D-Glucuronoside (R01383, EC 2.4.1.17). Catalysed by glucuronosyltransferase: 110993567, Ugt2 (110993632), UGT47A1 (110993087), 110995626, 111001681, 111001697, 111003288, 111003289, 111003292, 111003420, 111003436, 111003437, 110995915, 110995916, UGT44A1 (110995909), 110999362, 110999365, 110999367, 111003419, 110999237, 110999238, 110999246, 111000255, 111000256, 123689113, 110995072, 123689737, 111000249, 123689950, 123689984.
Step 4: beta-D-Glucuronoside => D-Glucuronate. H2O + beta-D-Glucuronoside <=> D-Glucuronate + Alcohol (R01478, EC 3.2.1.31). Catalysed by beta-glucuronidase: 111000292.
Step 5: D-Glucuronate <=> L-Gulonate. L-Gulonate + NADP+ <=> D-Glucuronate + NADPH + H+ (R01481, EC 1.1.1.2). Catalysed by alcohol dehydrogenase (NADP+): 110993075, 110993101.
Step 6: L-Gulonate <=> L-Gulono-1,4-lactone. L-Gulono-1,4-lactone + H2O <=> L-Gulonate (R02933, EC 3.1.1.17). Catalysed by gluconolactonase: 110997318, 110997342, 123689749.
Step 7: L-Gulono-1,4-lactone => Ascorbate. Reaction R03184 then R00647 or R10053. No gene is listed for this step.

Further reactions
* myo-Inositol => D-Glucuronate. myo-Inositol + Oxygen <=> D-Glucuronate + H2O (R01184, EC 1.13.99.1). Catalysed by inositol oxygenase: 110997104, 110997105.
* UDP-glucuronate => D-Glucuronate. UDP-glucuronate + H2O <=> UDP + D-Glucuronate (R08615, EC 2.4.1.17). Catalysed by glucuronosyltransferase: 110993567, Ugt2, UGT47A1, 110995626, 111001681, 111001697, 111003288, 111003289, 111003292, 111003420, 111003436, 111003437, 110995915, 110995916, UGT44A1, 110999362, 110999365, 110999367, 111003419, 110999237, 110999238, 110999246, 111000255, 111000256, 123689113, 110995072, 123689737, 111000249, 123689950, 123689984.
* D-Glucuronolactone <=> D-Glucarate. D-Glucuronolactone + NAD+ + 2 H2O <=> D-Glucarate + NADH + H+ (R02957, EC 1.2.1.3). Catalysed by aldehyde dehydrogenase (NAD+): 111000584, 111003208, 111003209, 110992247, 110997655; aldehyde dehydrogenase family 7 member A1: Aldh7A1 (110996914).
* 2,5-Dioxopentanoate <=> 2-Oxoglutarate. 2,5-Dioxopentanoate + NADP+ + H2O <=> 2-Oxoglutarate + NADPH + H+ (R00264, EC 1.2.1.3). Catalysed by aldehyde dehydrogenase (NAD+): 111000584, 111003208, 111003209, 110992247, 110997655.
